Putrescine degradation in Rhagologus leucostigma

Class: Amine and polyamine degradation. Proteins placed by automatic annotation (unreviewed entries).

Sub-pathway: N-acetylputrescine from putrescine
Step 1 of 1: diamine N-acetyltransferase (EC 2.3.1.57). Genes: Sat1 (RHALEU_R05352, A0A7K8BUF4)
  an alkane-alpha,omega-diamine + acetyl-CoA = an N-acetylalkane-alpha,omega-diamine + CoA + H(+) [RHEA:11116]
  spermine + acetyl-CoA = N(1)-acetylspermine + CoA + H(+) [RHEA:33099]
  spermidine + acetyl-CoA = N(1)-acetylspermidine + CoA + H(+) [RHEA:28150]
